Histidine metabolism in Meiothermus chliarophilus DSM 9957
Subsystem of EMBL GEMs Meiothermus chliarophilus DSM 9957, a genome-scale metabolic model of Meiothermus chliarophilus DSM 9957. It holds 12 reactions and 15 genes.
The model file names no subsystems; reactions are grouped by the subsystem or pathway that their identifiers have in BiGG, VMH, KEGG or MetaCyc, so a group may be only a fragment of its pathway.

1. 1-(5-phosphoribosyl)-5-[(5-phosphoribosylamino)methylideneamino)imidazole-4-carboxamide isomerase (PRMICI), EC 5.3.1.16
   1-(5-Phosphoribosyl)-5-[(5-phosphoribosylamino)methylideneamino]imidazole-4-carboxamide <-> 5-[(5-phospho-1-deoxyribulos-1-ylamino)methylideneamino]-1-(5-phosphoribosyl)imidazole-4-carboxamide  (cytosol)
   Genes: WP_027892806.1

2. Imidazole-glycerol-3-phosphate synthase (IG3PS), EC 4.1.3.-
   L-Glutamine + 5-[(5-phospho-1-deoxyribulos-1-ylamino)methylideneamino]-1-(5-phosphoribosyl)imidazole-4-carboxamide -> 5-Amino-1-(5-Phospho-D-ribosyl)imidazole-4-carboxamide + D-erythro-1-(Imidazol-4-yl)glycerol 3-phosphate + L-Glutamate + H+  (cytosol)
   Genes: WP_027892817.1 or (WP_027891902.1 and WP_027892817.1)

3. Imidazoleglycerol-phosphate dehydratase (IGPDH), EC 4.2.1.19
   D-erythro-1-(Imidazol-4-yl)glycerol 3-phosphate -> H2O + 3-(Imidazol-4-yl)-2-oxopropyl phosphate  (cytosol)
   Genes: WP_027891901.1

4. Histidinol-phosphate transaminase (HSTPT), EC 2.6.1.9
   L-Glutamate + 3-(Imidazol-4-yl)-2-oxopropyl phosphate -> 2-Oxoglutarate + L-Histidinol phosphate  (cytosol)
   Genes: WP_027891900.1

5. Histidinol-phosphatase (HISTP), EC 3.1.3.15
   H2O + L-Histidinol phosphate -> L-Histidinol + Phosphate  (cytosol)
   Genes: WP_027892542.1 or WP_027892941.1

6. Histidinol dehydrogenase (HISTD), EC 1.1.1.23
   H2O + L-Histidinol + 2 NAD+ -> 3 H+ + L-Histidine + 2 NADH  (cytosol)
   Genes: WP_027893267.1

7. Histidase r (HISDr), EC 4.3.1.3
   L-Histidine -> Ammonium + Urocanate  (cytosol)
   Genes: WP_027892382.1

8. Urocanase (URCN), EC 4.2.1.49
   H2O + Urocanate -> 4-Imidazolone-5-propanoate  (cytosol)
   Genes: WP_027892380.1

9. Imidazolonepropionase (IZPN), EC 3.5.2.7
   H2O + 4-Imidazolone-5-propanoate -> H+ + N-Formimidoyl-L-glutamate  (cytosol)
   Genes: WP_027892379.1

10. Phosphoribosylpyrophosphate synthetase (PRPPS), EC 2.7.6.1
   ATP + Alpha-D-Ribose 5-phosphate <-> AMP + H+ + 5-Phospho-alpha-D-ribose 1-diphosphate  (cytosol)
   Genes: WP_027891463.1 or WP_027892299.1

11. ATP phosphoribosyltransferase (ATPPRT), EC 2.4.2.17
   ATP + 5-Phospho-alpha-D-ribose 1-diphosphate -> Diphosphate + 1-(5-Phosphoribosyl)-ATP  (cytosol)
   Genes: WP_027891511.1

12. Phosphoribosyl-ATP pyrophosphatase (PRATPP), EC 3.6.1.31
   H2O + 1-(5-Phosphoribosyl)-ATP -> H+ + Diphosphate + 1-(5-Phosphoribosyl)-AMP  (cytosol)
   Genes: WP_027892818.1

Genes: WP_027891511.1, WP_027892382.1, WP_027893267.1, WP_027892542.1, WP_027892941.1, WP_027891900.1, WP_027892817.1, WP_027891902.1, WP_027891901.1, WP_027892379.1, WP_027892818.1, WP_027892806.1, WP_027891463.1, WP_027892299.1, WP_027892380.1